131111.13 (emmamglass/PATHGENN): Nitrogen metabolism
Organism: Schaalia turicensis
5 reactions and 7 genes.
The model file names no subsystems; reactions are grouped by the subsystem or pathway that their identifiers have in BiGG, VMH, KEGG or MetaCyc, so a group may be only a fragment of its pathway.
Gene identifiers with a prefix, such as mim:AKG07_04015, appear to be sequence matches in KEGG and can belong to other species.

1. ATP:carbamate phosphotransferase (rxn01016_c), EC 2.7.2.2
   Carbamate + ATP ⇌ ADP + Carbamoylphosphate  (cytosol)
   Genes: mim:AKG07_04015 or soo:FBF35_05250 or haxi:HAALTHF_04080n or sns:VC03_03960 or soo:FBF35_05245

2. reduced ferredoxin:dinitrogen oxidoreductase (ATP-hydrolysing) (rxn06874_c), EC 1.18.6.1
   N2 + 16 H2O + 16 ATP + 8 Reducedferredoxin ⇌ 16 ADP + 16 Phosphate + 2 NH3 + 6 H+ + 8 Oxidizedferredoxin + H2  (cytosol)
   Genes: eca:ECA2956

3. Nitrite Reductase (No-Forming) (rxn35316_c), EC 1.7.2.1
   Nitrite + Cytochrome c2+ + H+ ⇌ Cytochrome c3+ + NO + H2O  (cytosol)
   Genes: bast:BAST_1175

4. ammonia:ferricytochrome-c oxidoreductase (rxn03978_c), EC 1.7.2.2
   2 H2O + NH3 + 6 Cytochrome c3+ ⇌ 7 H+ + Nitrite + 6 Cytochrome c2+  (cytosol)

5. Nitric-Oxide:Oxidized Azurin Oxidoreductase (rxn05890_c), EC 1.7.2.1
   Oxidized azurin + H2O + NO ⇌ Reduced azurin + H+ + Nitrite  (cytosol)
   Genes: bast:BAST_1175